Butanoate metabolism in Paenibacillus graminis RSA19
Subsystem of AGORA2 Paenibacillus graminis RSA19, a genome-scale metabolic model of Paenibacillus graminis RSA19, version 2.01. It holds 5 reactions and 10 genes.
Reactions are grouped by the subsystem they have in other AGORA2 strains.

- (S)-2-Acetolactate + H+ -> (R)-Acetoin + CO2 in the cytoplasm. acetolactate decarboxylase (EC 4.1.1.5), encoded by Paenibacillus_graminis_RSA19.RAST.CDS.2591.
- (R)-Acetoin + CoA + NAD+ <-> Acetaldehyde + Acetyl-CoA + H+ + NADH in the cytoplasm. acetoin dehydrogenase complex (EC 2.3.1.190), encoded by Paenibacillus_graminis_RSA19.RAST.CDS.4485 and Paenibacillus_graminis_RSA19.RAST.CDS.5897 and Paenibacillus_graminis_RSA19.RAST.CDS.4486 and (Paenibacillus_graminis_RSA19.RAST.CDS.4487 or Paenibacillus_graminis_RSA19.RAST.CDS.5896).
- crotonoyl-CoA(4-) + H+ + NADH <-> Butanoyl-CoA + NAD+ in the cytoplasm. acyl-CoA dehydrogenase (butanoyl-CoA) (EC 1.3.8.1), encoded by Paenibacillus_graminis_RSA19.RAST.CDS.5525.
- Acetoacetate + Butanoyl-CoA <-> Acetoacetyl-CoA + Butyrate in the cytoplasm. butyrate---acetoacetate CoA-transferase (EC 2.8.3.9), encoded by Paenibacillus_graminis_RSA19.RAST.CDS.4753.
- Acetoacetyl-CoA + H+ + NADPH -> (S)-3-hydroxybutanoyl-CoA(4-) + NADP+ in the cytoplasm. acetoacetyl-CoA reductase reversible, encoded by Paenibacillus_graminis_RSA19.RAST.CDS.756 or Paenibacillus_graminis_RSA19.RAST.CDS.5521.

Genes: Paenibacillus_graminis_RSA19.RAST.CDS.2591, Paenibacillus_graminis_RSA19.RAST.CDS.5525, Paenibacillus_graminis_RSA19.RAST.CDS.4485, Paenibacillus_graminis_RSA19.RAST.CDS.5897, Paenibacillus_graminis_RSA19.RAST.CDS.4486, Paenibacillus_graminis_RSA19.RAST.CDS.4487, Paenibacillus_graminis_RSA19.RAST.CDS.5896, Paenibacillus_graminis_RSA19.RAST.CDS.4753, Paenibacillus_graminis_RSA19.RAST.CDS.756, Paenibacillus_graminis_RSA19.RAST.CDS.5521